One subsystem of Gut microbiome atlas model msp_1091, a genome-scale metabolic model of unclassified Evtepia (metagenomic species pangenome msp_1091): 8 reactions.
The model file names no subsystems; reactions are grouped by the subsystem or pathway that their identifiers have in BiGG, VMH, KEGG or MetaCyc, so a group may be only a fragment of its pathway.

1. Hexosaminidase, EC 3.2.1.52
   H2O + Chitobiose => 2 N-Acetyl-D-glucosamine  (cytosol)

2. D-Glucosamine 1-phosphate 1,6-phosphomutase, EC 5.4.2.10, 5.4.2.2
   D-Glucosamine1-phosphate <=> D-Glucosamine phosphate  (cytosol)

3. Acetyl-CoA:D-glucosamine-1-phosphate N-acetyltransferase, EC 2.3.1.157, 2.3.1.4
   Acetyl-CoA + D-Glucosamine1-phosphate => CoA + H+ + N-Acetyl-D-glucosamine1-phosphate  (cytosol)

4. UTP:N-acetyl-alpha-D-glucosamine-1-phosphate uridylyltransferase, EC 2.7.7.23
   UTP + N-Acetyl-D-glucosamine1-phosphate <=> PPi + UDP-N-acetylglucosamine  (cytosol)

5. UDP-N-acetyl-D-glucosamine 2-epimerase, EC 5.1.3.14
   UDP-N-acetylglucosamine <=> UDP-N-acetyl-D-mannosamine  (cytosol)

6. rxn01953, EC 3.1.4.-, 5.1.3.14
   H2O + UDP-N-acetyl-D-mannosamine => UDP + N-Acetyl-D-mannosamine  (cytosol)

7. Phosphoenolpyruvate:UDP-N-acetyl-D-glucosamine, EC 2.5.1.7
   UDP-N-acetylglucosamine + Phosphoenolpyruvate <=> Phosphate + H+ + UDP-N-acetylglucosamine enolpyruvate  (cytosol)

8. UDP-N-acetylmuramate:NADP+ oxidoreductase, EC 1.1.1.158
   NADPH + H+ + UDP-N-acetylglucosamine enolpyruvate => NADP + UDP-MurNAc  (cytosol)

Subsystem: Amino sugar and nucleotide sugar metabolism